Organism: Pseudomonas laurylsulfatiphila. Proteins placed by automatic annotation (unreviewed entries).

Sub-pathway: L-valine from pyruvate
Step 1 of 4: acetolactate synthase (EC 2.2.1.6). Genes: CD175_28960 (A0A2S6FE06), ilvB (CD175_28955, A0A2S6FE15)
  2 pyruvate + H(+) = (2S)-2-acetolactate + CO2 [RHEA:25249]
Step 2 of 4: ketol-acid reductoisomerase (NADP(+)) (EC 1.1.1.86); ketol-acid reductoisomerase [NAD(P)(+)] (EC 1.1.1.383). Genes: ilvC (CD175_28965, A0A2S6FDZ7)
  (2R)-2,3-dihydroxy-3-methylbutanoate + NADP(+) = (2S)-2-acetolactate + NADPH + H(+) [RHEA:22068]
  (2R,3R)-2,3-dihydroxy-3-methylpentanoate + NADP(+) = (S)-2-ethyl-2-hydroxy-3-oxobutanoate + NADPH + H(+) [RHEA:13493]
Step 3 of 4: dihydroxy-acid dehydratase (EC 4.2.1.9). Genes: ilvD (CD175_08905, A0A2S6FQ55)
  (2R)-2,3-dihydroxy-3-methylbutanoate = 3-methyl-2-oxobutanoate + H2O [RHEA:24809]
  (2R,3R)-2,3-dihydroxy-3-methylpentanoate = (S)-3-methyl-2-oxopentanoate + H2O [RHEA:27694]
Step 3 of 4: dihydroxy-acid dehydratase (EC 4.2.1.9). Genes: ilvD (CD175_19450, A0A2S6FI00)
  (2R,3R)-2,3-dihydroxy-3-methylpentanoate = (S)-3-methyl-2-oxopentanoate + H2O [RHEA:27694]
  (2R)-2,3-dihydroxy-3-methylbutanoate = 3-methyl-2-oxobutanoate + H2O [RHEA:24809]
Step 4 of 4: branched-chain-amino-acid transaminase (EC 2.6.1.42). Genes: ilvE (CD175_25765, A0A2S6FFL5)
  L-leucine + 2-oxoglutarate = 4-methyl-2-oxopentanoate + L-glutamate [RHEA:18321]
  L-isoleucine + 2-oxoglutarate = (S)-3-methyl-2-oxopentanoate + L-glutamate [RHEA:24801]
  L-valine + 2-oxoglutarate = 3-methyl-2-oxobutanoate + L-glutamate [RHEA:24813]
Step 4 of 4: branched-chain-amino-acid transaminase (EC 2.6.1.42). Genes: CD175_01845 (A0A2S6FRZ9)
  L-valine + 2-oxoglutarate = 3-methyl-2-oxobutanoate + L-glutamate [RHEA:24813]
  L-leucine + 2-oxoglutarate = 4-methyl-2-oxopentanoate + L-glutamate [RHEA:18321]
  L-isoleucine + 2-oxoglutarate = (S)-3-methyl-2-oxopentanoate + L-glutamate [RHEA:24801]

Pathway: L-valine biosynthesis (amino-acid biosynthesis) in Pseudomonas laurylsulfatiphila.
